AGORA2 Phascolarctobacterium faecium DSM 14760: Peptide metabolism
Organism: Phascolarctobacterium faecium DSM 14760
18 reactions and 4 genes.
Reactions are grouped by the subsystem they have in other AGORA2 strains.

1. Hydrolysis of L-alanyl-L-aspartate, EC 3.4.11.23
   L-alanyl-L-aspartate + H2O ⇌ L-alanine + L-aspartate  (cytoplasm)
   Genes: C8D73_RS05020 or C8D73_RS00295 or C8D73_RS01435 or C8D73_RS10560
   MetaNetX MNXR63966

2. Hydrolysis of L-alanyl-L-glutamine, EC 3.4.11.23
   L-alanyl-L-glutamine + H2O ⇌ L-alanine + L-glutamine  (cytoplasm)
   Genes: C8D73_RS05020 or C8D73_RS00295 or C8D73_RS01435 or C8D73_RS10560
   MetaNetX MNXR63967

3. Hydrolysis of L-alanyl-L-glutamate, EC 3.4.11.23
   L-alanyl-L-glutamate + H2O ⇌ L-alanine + L-glutamate  (cytoplasm)
   Genes: C8D73_RS05020 or C8D73_RS00295 or C8D73_RS01435 or C8D73_RS10560
   MetaNetX MNXR46338

4. Hydrolysis of L-alanylglycine, EC 3.4.11.23
   L-alanylglycine + H2O ⇌ L-alanine + Glycine  (cytoplasm)
   Genes: C8D73_RS05020 or C8D73_RS00295 or C8D73_RS01435 or C8D73_RS10560
   MetaNetX MNXR63968

5. Hydrolysis of L-alanyl-L-histidine, EC 3.4.11.23
   L-alanyl-L-histidine + H2O ⇌ L-alanine + L-histidine  (cytoplasm)
   Genes: C8D73_RS05020 or C8D73_RS00295 or C8D73_RS01435 or C8D73_RS10560
   MetaNetX MNXR63969

6. Hydrolysis of L-alanyl-L-leucine, EC 3.4.11.23
   L-alanyl-L-leucine + H2O ⇌ L-alanine + L-leucine  (cytoplasm)
   Genes: C8D73_RS05020 or C8D73_RS00295 or C8D73_RS01435 or C8D73_RS10560
   MetaNetX MNXR14387

7. Hydrolysis of L-alanyl-L-threonine, EC 3.4.11.23
   L-alanyl-L-threonine + H2O ⇌ L-alanine + L-threonine  (cytoplasm)
   Genes: C8D73_RS05020 or C8D73_RS00295 or C8D73_RS01435 or C8D73_RS10560
   MetaNetX MNXR80879

8. Hydrolysis of L-methionyl-L-alanine, EC 3.4.11.23
   H2O + L-methionyl-L-alanine ⇌ L-alanine + L-methionine  (cytoplasm)
   Genes: C8D73_RS05020 or C8D73_RS00295 or C8D73_RS01435 or C8D73_RS10560
   MetaNetX MNXR80876

9. Hydrolysis of Glycyl-L-methionine, EC 3.4.11.23
   Glycyl-L-methionine + H2O ⇌ Glycine + L-methionine  (cytoplasm)
   Genes: C8D73_RS05020 or C8D73_RS00295 or C8D73_RS01435 or C8D73_RS10560
   MetaNetX MNXR63965

10. Hydrolysis of Glycyl-L-asparagine, EC 3.4.11.23
   Glycyl-L-asparagine + H2O ⇌ L-asparagine + Glycine  (cytoplasm)
   Genes: C8D73_RS05020 or C8D73_RS00295 or C8D73_RS01435 or C8D73_RS10560
   MetaNetX MNXR63971

11. Hydrolysis of Glycyl-L-aspartate, EC 3.4.11.23
   Glycyl-L-aspartate + H2O ⇌ L-aspartate + Glycine  (cytoplasm)
   Genes: C8D73_RS05020 or C8D73_RS00295 or C8D73_RS01435 or C8D73_RS10560
   MetaNetX MNXR63975

12. Hydrolysis of Glycyl-L-glutamine, EC 3.4.11.23
   Glycyl-L-glutamine + H2O ⇌ L-glutamine + Glycine  (cytoplasm)
   Genes: C8D73_RS05020 or C8D73_RS00295 or C8D73_RS01435 or C8D73_RS10560
   MetaNetX MNXR63972

13. Hydrolysis of Glycyl-L-glutamate, EC 3.4.11.23
   Glycyl-L-glutamate + H2O ⇌ L-glutamate + Glycine  (cytoplasm)
   Genes: C8D73_RS05020 or C8D73_RS00295 or C8D73_RS01435 or C8D73_RS10560
   MetaNetX MNXR63973

14. Hydrolysis of Glycylleucine, EC 3.4.11.2
   Glycylleucine + H2O ⇌ Glycine + L-leucine  (cytoplasm)
   Genes: C8D73_RS05020 or C8D73_RS00295 or C8D73_RS01435 or C8D73_RS10560
   MetaNetX MNXR100349

15. Hydrolysis of Glycylphenylalanine, EC 3.4.11.2
   Glycylphenylalanine + H2O ⇌ Glycine + L-phenylalanine  (cytoplasm)
   Genes: C8D73_RS05020 or C8D73_RS00295 or C8D73_RS01435 or C8D73_RS10560
   MetaNetX MNXR100357

16. Hydrolysis of Prolylglycine, EC 3.4.13.18
   Glycylproline + H2O ⇌ Glycine + L-proline  (cytoplasm)
   Genes: C8D73_RS05020 or C8D73_RS00295 or C8D73_RS01435 or C8D73_RS10560
   MetaNetX MNXR100360

17. Hydrolysis of Glycyl-L-tyrosine, EC 3.4.11.23
   Glycyl-L-tyrosine + H2O ⇌ Glycine + L-tyrosine  (cytoplasm)
   Genes: C8D73_RS05020 or C8D73_RS00295 or C8D73_RS01435 or C8D73_RS10560
   MetaNetX MNXR29607

18. Gly-Cys aminopeptidase
   Gly-Cys + H2O → L-cysteine + Glycine  (cytoplasm)
   Genes: C8D73_RS05020 or C8D73_RS00295 or C8D73_RS01435 or C8D73_RS10560
   MetaNetX MNXR29604

Genes: C8D73_RS05020, C8D73_RS00295, C8D73_RS01435, C8D73_RS10560